A KEGG organism pathway
Organism: Lemur catta (Ring-tailed lemur) (Eukaryotes > Animals > Mammals > Primates)
Genes are placed on KEGG's reference pathway by orthology. The organism may not use every step.

Interactions and regulation (reference wiring, genes placed by orthology)
  Key: -> activation, -| inhibition, => induced expression, =| repressed expression, --- binding, -+- dissociation, ..> indirect effect, -/- lost interaction, ... state change.
  PPBP group (PPBP, CXCL8, CXCL9, CXCL10, CXCL11, CXCL12, CXCL13, CXCL16, CXCL14, XCL1, CX3CL1, CCL5, CCL14, CCL16, CCL17, CCL19, CCL20, CCL21, CCL22, CCL24, CCL25, CCL26, CCL27, CCL28, 123624110 [CXCL1_2_3], 123624714 [CXCL1_2_3], 123624715 [CXCL1_2_3], 123624256 [CXCL5_6], 123624136 [PF4], 123620186 [CCL2], 123620357 [CCL3], 123620358 [CCL3], 123620359 [CCL4], 123650656 [CCL8], 123620187 [CCL11], 123620188 [CCL13], 123650820 [CCL13], 123620354 [CCL15_23], 123620355 [CCL15_23], 123620356 [CCL18], 123646187 [CCL27]) -> CXCR2 group (CXCR2, CXCR1, CXCR3, CXCR4, CXCR5, CXCR6, XCR1, CX3CR1, CCR8, CCR6, CCR9, CCR4, CCR7, CCR2, CCR5, CCR1, CCR3, CCR10, 123643346 [CXCR2]) (binding/association)
  CXCR2 group -> JAK2/JAK3; GNAI2/GNAI3/GNAI1
  CXCR2 group is linked to GNAQ (relation type not given)
  JAK2/JAK3 -> STAT1 group (STAT1, STAT2, STAT3, STAT5B) (phosphorylation)
  GNAI2/GNAI3/GNAI1 -| ADCY1 group (ADCY1, ADCY2, ADCY3, ADCY4, ADCY5, ADCY6, ADCY7, ADCY8, ADCY9)
  GNAI2/GNAI3/GNAI1 -> LYN group (LYN, HCK, FGR, SRC)
  GNAI2/GNAI3/GNAI1 -+- GNB1 group (GNB1, GNB2, GNB3, GNB4, GNB5, GNG3, GNG4, GNG7, GNG8, GNG10, GNG11, GNG12, GNG14, GNG13, GNGT1, GNGT2, 123648542 [GNG5])
  ADCY1 group -> PRKACB/PRKACA via 3',5'-Cyclic AMP
  GNB1 group -> PREX1; PIK3CB group (PIK3CB, PIK3CA, PIK3CD, PIK3R2, PIK3R1, 123634187 [PIK3R1_2_3]); PLCB4 group (PLCB4, PLCB1, PLCB2, PLCB3, PLCG1, PLCG2)
  PIK3CB group -> HRAS/KRAS/NRAS; PRKCZ (indirect effect)
  PIK3CB group -> AKT2/AKT3/AKT1; PREX1 via Phosphatidylinositol-3,4,5-trisphosphate
  PIK3CB group -> ITK
  PIK3CB group -> PTK2 (phosphorylation)
  PRKCZ -> MAPK1/MAPK3
  HRAS/KRAS/NRAS -> RAF1/BRAF
  RAF1/BRAF -> MAP2K1 (phosphorylation)
  MAP2K1 -> MAPK1/MAPK3 (phosphorylation)
  PREX1 -> RAC1/RAC2/RAC3
  RAC1/RAC2/RAC3 -> PAK1 (indirect effect)
  AKT2/AKT3/AKT1 ..> CHUK/IKBKB/IKBKG (phosphorylation)
  AKT2/AKT3/AKT1 -| GSK3A/GSK3B; FOXO3 (phosphorylation)
  CHUK/IKBKB/IKBKG phosphorylates NFKBIA/NFKBIB
  NFKBIA/NFKBIB -+- NFKB1/RELA
  ITK -> VAV3/VAV1/VAV2
  VAV3/VAV1/VAV2 -> RAC1/RAC2/RAC3; RHOA/123643616 [RHOA]
  VAV3/VAV1/VAV2 -> CDC42 (indirect effect)
  CDC42 -> PAK1; WAS; the complex of PARD3 + PRKCZ + TIAM1
  RHOA/123643616 [RHOA] -> ROCK1/ROCK2
  PTK2 -> PXN (phosphorylation)
  PTK2 --- BCAR1
  BCAR1 --- CRK/CRKL
  PLCB4 group -> D-myo-Inositol 1,4,5-trisphosphate
  PLCB4 group -> PRKCB/PRKCD via Diacylglycerol
  PRKCB/PRKCD -> NCF1; PTK2B (indirect effect)
  PTK2B -> the complex of PTK2 + CRK/CRKL + BCAR1 + PXN
  LYN group -> SHC1 group (SHC1, SHC2, SHC3, SHC4); ITK
  LYN group -> PIK3CB group; the complex of DOCK2 + ELMO1; PTK2B; PTK2 (phosphorylation)
  LYN group is linked to PIK3CG/PIK3R6/PIK3R5 (relation type not given)
  SHC1 group --- GRB2
  GRB2 --- SOS1/SOS2
  SOS1/SOS2 -> HRAS/KRAS/NRAS (indirect effect)
  PIK3CG/PIK3R6/PIK3R5 is linked to Phosphatidylinositol-3,4,5-trisphosphate (relation type not given)
  PIK3CG/PIK3R6/PIK3R5 is linked to ITK, PTK2, HRAS/KRAS/NRAS and PRKCZ (relation type not given)
  the complex of DOCK2 + ELMO1 -> RAC1/RAC2/RAC3
  PTK2B --- PXN; CRK/CRKL
  GNAQ is linked to PLCB4 group (relation type not given)
  GRK7 group (GRK7, GRK1, GRK3, GRK2, GRK4, GRK6, GRK5, 123621160 [GRK4_5_6]) phosphorylates CXCR2 group
  TIAM1 -> RAC1/RAC2/RAC3
  ARRB2/ARRB1 --- CXCR2 group
  Diacylglycerol -> RASGRP2 (indirect effect)
  RASGRP2 -> RAP1A/RAP1B
  RAP1A/RAP1B -> CDC42 (indirect effect)
  Calcium cation -> RASGRP2 (indirect effect)
  Calcium cation -> PRKCB/PRKCD

Genes
  123620186: C-C motif chemokine 2 [K14624]
  123620187: C-C motif chemokine 11 [K16597]
  123620188: C-C motif chemokine 13 [K16595]
  CCL5 (123620350): C-C motif chemokine 5 [K12499]
  CCL14 (123620352): C-C motif chemokine 14 [K21092]
  123620354: C-C motif chemokine 15/23 [K05511]
  123620355: C-C motif chemokine 15/23 [K05511]
  123620356: C-C motif chemokine 18 [K21094]
  123620357: C-C motif chemokine 3 [K05408]
  123620358: C-C motif chemokine 3 [K05408]
  123620359: C-C motif chemokine 4 [K12964]
  CRK (123620702): adapter molecule crk isoform X1 [K04438]
  GNGT2 (123620748): guanine nucleotide-binding protein G(I)/G(S)/G(O) subunit gamma-T2 [K04549]
  CCR7 (123620877): C-C chemokine receptor type 7 isoform X1 [K04182]
  STAT5B (123620957): signal transducer and activator of transcription 5B isoform X1 [K11224]
  STAT3 (123620960): signal transducer and activator of transcription 3 isoform X1 [K04692]
  CCR10 (123620972): C-C chemokine receptor type 10 [K04185]
  CCL16 (123621158): C-C motif chemokine 16 [K21093]
  123621160: LOW QUALITY PROTEIN: G protein-coupled receptor kinase 4-like [K08291; EC 2.7.11.16]
  ARRB2 (123621227): beta-arrestin-2 isoform X1 [K04439]
  CXCL16 (123621229): C-X-C motif chemokine 16 [K10035]
  ROCK1 (123621906): rho-associated protein kinase 1 [K04514; EC 2.7.11.39]
  PLCB4 (123622057): 1-phosphatidylinositol 4,5-bisphosphate phosphodiesterase beta-4 isoform X1 [K05858; EC 3.1.4.11]
  PLCB1 (123622065): 1-phosphatidylinositol 4,5-bisphosphate phosphodiesterase beta-1 isoform X1 [K05858; EC 3.1.4.11]
  GRK4 (123622219): LOW QUALITY PROTEIN: G protein-coupled receptor kinase 4 [K08291; EC 2.7.11.16]
  SRC (123622361): proto-oncogene tyrosine-protein kinase Src [K05704; EC 2.7.10.2]
  SHC4 (123622389): SHC-transforming protein 4 [K17449]
  PREX1 (123622694): phosphatidylinositol 3,4,5-trisphosphate-dependent Rac exchanger 1 protein isoform X1 [K12365]
  PLCG1 (123622735): 1-phosphatidylinositol 4,5-bisphosphate phosphodiesterase gamma-1 isoform X1 [K01116; EC 3.1.4.11]
  GNB5 (123622795): guanine nucleotide-binding protein subunit beta-5 [K04539]
  HCK (123622835): tyrosine-protein kinase HCK isoform X1 [K08893; EC 2.7.10.2]
  CCR9 (123623093): C-C chemokine receptor type 9 [K04184]
  CXCR6 (123623095): C-X-C chemokine receptor type 6 [K04191]
  XCR1 (123623096): chemokine XC receptor 1 [K04193]
  CCR1 (123623097): C-C chemokine receptor type 1 [K04176]
  CCR3 (123623098): C-C chemokine receptor type 3 [K04178]
  CCR2 (123623099): C-C chemokine receptor type 2 [K04177]
  CCR5 (123623100): C-C chemokine receptor type 5 [K04180]
  CCR8 (123623138): C-C chemokine receptor type 8 [K04183]
  PRKCD (123623170): protein kinase C delta type isoform X1 [K06068; EC 2.7.11.13]
  GNAI2 (123623249): guanine nucleotide-binding protein G(i) subunit alpha-2 [K04630]
  RHOA (123623278): transforming protein RhoA [K04513]
  GRK6 (123623451): G protein-coupled receptor kinase 6 isoform X1 [K08291; EC 2.7.11.16]
  GNG8 (123623917): guanine nucleotide-binding protein G(I)/G(S)/G(O) subunit gamma-8 [K04544]
  GSK3A (123624044): glycogen synthase kinase-3 alpha [K08822; EC 2.7.11.26]
  123624110: C-X-C motif chemokine 1/2/3 [K05505]
  PPBP (123624135): platelet basic protein [K10029]
  123624136: platelet factor 4 [K05407]
  123624256: C-X-C motif chemokine 5/6 [K05506]
  AKT2 (123624322): RAC-beta serine/threonine-protein kinase isoform X1 [K04456; EC 2.7.11.1]
  NFKBIB (123624357): NF-kappa-B inhibitor beta [K02581]
  PLCB2 (123624366): 1-phosphatidylinositol 4,5-bisphosphate phosphodiesterase beta-2 isoform X1 [K05858; EC 3.1.4.11]
  CXCL8 (123624520): interleukin-8 [K10030]
  123624714: C-X-C motif chemokine 1/2/3 [K05505]
  123624715: C-X-C motif chemokine 1/2/3 [K05505]
  CXCL9 (123624738): C-X-C motif chemokine 9 [K05416]
  CXCL10 (123624739): C-X-C motif chemokine 10 [K12671]
  CXCL11 (123624740): C-X-C motif chemokine 11 [K12672]
  CXCL13 (123624755): C-X-C motif chemokine 13 [K10032]
  CCL17 (123625286): C-C motif chemokine 17 [K21083]
  CX3CL1 (123625287): fractalkine [K05508]
  CCL22 (123625288): C-C motif chemokine 22 [K21095]
  BCAR1 (123625428): breast cancer anti-estrogen resistance protein 1 isoform X1 [K05726]
  ADCY7 (123625466): adenylate cyclase type 7 isoform X1 [K08047; EC 4.6.1.1]
  PLCG2 (123625473): 1-phosphatidylinositol 4,5-bisphosphate phosphodiesterase gamma-2 [K05859; EC 3.1.4.11]
  GRK3 (123625781): beta-adrenergic receptor kinase 2 [K00910; EC 2.7.11.15]
  PXN (123625938): paxillin isoform X1 [K05760]
  MAPK1 (123626228): mitogen-activated protein kinase 1 [K04371; EC 2.7.11.24]
  CRKL (123626242): crk-like protein isoform X1 [K04438]
  PARD3 (123626590): partitioning defective 3 homolog isoform X1 [K04237]
  IKBKB (123626609): inhibitor of nuclear factor kappa-B kinase subunit beta isoform X1 [K07209; EC 2.7.11.10]
  PTK2B (123626648): protein-tyrosine kinase 2-beta isoform X1 [K05871; EC 2.7.10.2]
  CX3CR1 (123627001): CX3C chemokine receptor 1 [K04192]
  NFKB1 (123627206): nuclear factor NF-kappa-B p105 subunit isoform X1 [K02580]
  AKT3 (123627566): RAC-gamma serine/threonine-protein kinase isoform X1 [K04456; EC 2.7.11.1]
  GNG4 (123627584): guanine nucleotide-binding protein G(I)/G(S)/G(O) subunit gamma-4 [K04541]
  CCR4 (123627760): C-C chemokine receptor type 4 [K04179]
  WAS (123628361): wiskott-Aldrich syndrome protein isoform X1 [K05747]
  IKBKG (123628501): NF-kappa-B essential modulator isoform X1 [K07210]
  CXCR3 (123628732): C-X-C chemokine receptor type 3 [K04188]
  PIK3CB (123629856): phosphatidylinositol 4,5-bisphosphate 3-kinase catalytic subunit beta isoform isoform X1 [K00922; EC 2.7.1.153]
  GRK7 (123630112): rhodopsin kinase GRK7 [K00909; EC 2.7.11.14]
  PIK3CA (123630278): phosphatidylinositol 4,5-bisphosphate 3-kinase catalytic subunit alpha isoform [K00922; EC 2.7.1.153]
  GNB4 (123630284): guanine nucleotide-binding protein subunit beta-4 [K04538]
  ADCY5 (123630472): adenylate cyclase type 5 isoform X1 [K08045; EC 4.6.1.1]
  GSK3B (123630505): glycogen synthase kinase-3 beta isoform X1 [K03083; EC 2.7.11.26]
  TIAM1 (123630677): rho guanine nucleotide exchange factor TIAM1 isoform X1 [K05731]
  GNG13 (123631427): guanine nucleotide-binding protein G(I)/G(S)/G(O) subunit gamma-13 [K04547]
  RAC1 (123631548): ras-related C3 botulinum toxin substrate 1 [K04392]
  MAP2K1 (123631625): dual specificity mitogen-activated protein kinase kinase 1 [K04368; EC 2.7.12.2]
  GNB2 (123631640): guanine nucleotide-binding protein G(I)/G(S)/G(T) subunit beta-2 [K04537]
  CCL26 (123632025): C-C motif chemokine 26 [K21096]
  SHC2 (123632067): SHC-transforming protein 2 isoform X1 [K17447]
  CCR6 (123632266): C-C chemokine receptor type 6 [K04181]
  ADCY9 (123632319): adenylate cyclase type 9 isoform X1 [K08049; EC 4.6.1.1]
  PRKCB (123632490): protein kinase C beta type isoform X1 [K19662; EC 2.7.11.13]
  CCL24 (123632598): C-C motif chemokine 24 [K21097]
  NCF1 (123632639): neutrophil cytosol factor 1 [K08011]
  MAPK3 (123632778): mitogen-activated protein kinase 3 isoform X1 [K04371; EC 2.7.11.24]
  FOXO3 (123633137): forkhead box protein O3 [K09408]
  GNG7 (123633190): guanine nucleotide-binding protein G(I)/G(S)/G(O) subunit gamma-7 [K04543]
  SHC1 (123634038): SHC-transforming protein 1 isoform X1 [K06279]
  123634187: phosphatidylinositol 3-kinase regulatory subunit gamma [K02649]
  FGR (123634330): tyrosine-protein kinase Fgr [K08891; EC 2.7.10.2]
  PIK3CD (123634506): phosphatidylinositol 4,5-bisphosphate 3-kinase catalytic subunit delta isoform [K00922; EC 2.7.1.153]
  XCL1 (123634680): lymphotactin [K05507]
  VAV3 (123634968): guanine nucleotide exchange factor VAV3 [K05730]
  GNAI3 (123635002): guanine nucleotide-binding protein G(i) subunit alpha-3 [K04630]
  RAP1A (123635037): ras-related protein Rap-1A [K04353]
  NRAS (123635081): GTPase NRas [K07828]
  PRKACB (123635476): cAMP-dependent protein kinase catalytic subunit beta isoform X1 [K04345; EC 2.7.11.11]
  CCL25 (123635534): C-C motif chemokine 25 [K13072]
  GNG12 (123635536): guanine nucleotide-binding protein G(I)/G(S)/G(O) subunit gamma-12 [K04347]
  CDC42 (123635868): cell division control protein 42 homolog [K04393]
  VAV1 (123635877): proto-oncogene vav isoform X1 [K05730]
  PRKCZ (123635996): protein kinase C zeta type isoform X1 [K18952; EC 2.7.11.13]
  GNB1 (123636000): guanine nucleotide-binding protein G(I)/G(S)/G(T) subunit beta-1 [K04536]
  ROCK2 (123636599): rho-associated protein kinase 2 isoform X1 [K17388; EC 2.7.11.39]
  ADCY3 (123636670): adenylate cyclase type 3 [K08043; EC 4.6.1.1]
  SOS1 (123636823): son of sevenless homolog 1 isoform X1 [K03099]
  GNG14 (123637148): LOW QUALITY PROTEIN: putative guanine nucleotide-binding protein G(I)/G(S)/G(O) subunit gamma-14 [K04347]
  PRKACA (123637748): cAMP-dependent protein kinase catalytic subunit alpha isoform X1 [K04345; EC 2.7.11.11]
  CXCL14 (123637795): C-X-C motif chemokine 14 [K10033]
  DOCK2 (123637974): dedicator of cytokinesis protein 2 [K12367]
  ITK (123638024): tyrosine-protein kinase ITK/TSK [K07363; EC 2.7.10.2]
  RAF1 (123638125): RAF proto-oncogene serine/threonine-protein kinase isoform X1 [K04366; EC 2.7.11.1]
  RAC2 (123639294): ras-related C3 botulinum toxin substrate 2 isoform X1 [K07860]
  RAP1B (123639540): ras-related protein Rap-1b [K07836]
  JAK3 (123639564): tyrosine-protein kinase JAK3 isoform X1 [K11218; EC 2.7.10.2]
  STAT2 (123639648): signal transducer and activator of transcription 2 [K11221]
  PIK3R2 (123639706): phosphatidylinositol 3-kinase regulatory subunit beta [K02649]
  KRAS (123639921): GTPase KRas [K07827]
  GNB3 (123640104): guanine nucleotide-binding protein G(I)/G(S)/G(T) subunit beta-3 [K07825]
  ADCY6 (123640442): adenylate cyclase type 6 isoform X1 [K08046; EC 4.6.1.1]
  ARRB1 (123641024): beta-arrestin-1 isoform X1 [K04439]
  GNG3 (123641343): guanine nucleotide-binding protein G(I)/G(S)/G(O) subunit gamma-3 [K04540]
  RELA (123641353): transcription factor p65 isoform X1 [K04735]
  RASGRP2 (123641412): RAS guanyl-releasing protein 2 isoform X1 [K12361]
  BAD (123641429): bcl2-associated agonist of cell death isoform X1 [K02158]
  PLCB3 (123641430): 1-phosphatidylinositol 4,5-bisphosphate phosphodiesterase beta-3 isoform X1 [K05858; EC 3.1.4.11]
  CXCR5 (123641505): C-X-C chemokine receptor type 5 [K04190]
  PAK1 (123642301): serine/threonine-protein kinase PAK 1 [K04409; EC 2.7.11.1]
  GRK2 (123642864): beta-adrenergic receptor kinase 1 [K00910; EC 2.7.11.15]
  HRAS (123642937): GTPase HRas isoform X1 [K02833]
  CXCR4 (123643287): C-X-C chemokine receptor type 4 [K04189]
  CCL20 (123643290): C-C motif chemokine 20 isoform X1 [K14625]
  123643346: C-X-C chemokine receptor type 2-like [K05050]
  CXCR1 (123643506): C-X-C chemokine receptor type 1 [K04175]
  123643616: transforming protein RhoA-like [K04513]
  STAT1 (123643619): signal transducer and activator of transcription 1-alpha/beta [K11220]
  CXCR2 (123643644): C-X-C chemokine receptor type 2 isoform X1 [K05050]
  AKT1 (123643797): RAC-alpha serine/threonine-protein kinase [K04456; EC 2.7.11.1]
  ADCY8 (123644339): adenylate cyclase type 8 isoform X1 [K08048; EC 4.6.1.1]
  PTK2 (123644599): focal adhesion kinase 1 isoform X1 [K05725; EC 2.7.10.2]
  LYN (123644610): tyrosine-protein kinase Lyn isoform X1 [K05854; EC 2.7.10.2]
  VAV2 (123645814): guanine nucleotide exchange factor VAV2 [K05730]
  SHC3 (123645857): SHC-transforming protein 3 [K17448]
  CCL21 (123646184): C-C motif chemokine 21 [K16062]
  CCL27 (123646185): C-C motif chemokine 27 [K16598]
  CCL19 (123646186): C-C motif chemokine 19 [K05512]
  123646187: C-C motif chemokine 27 [K16598]
  GNAQ (123646308): guanine nucleotide-binding protein G(q) subunit alpha [K04634]
  GNG10 (123646542): guanine nucleotide-binding protein G(I)/G(S)/G(O) subunit gamma-10 isoform X1 [K04545]
  JAK2 (123646669): tyrosine-protein kinase JAK2 [K04447; EC 2.7.10.2]
  GNAI1 (123647150): guanine nucleotide-binding protein G(i) subunit alpha-1 [K04630]
  GNGT1 (123647151): guanine nucleotide-binding protein G(T) subunit gamma-T1 [K04548]
  ADCY1 (123647256): adenylate cyclase type 1 [K08041; EC 4.6.1.1]
  ELMO1 (123647339): engulfment and cell motility protein 1 [K12366]
  GNG11 (123647376): guanine nucleotide-binding protein G(I)/G(S)/G(O) subunit gamma-11 [K04546]
  BRAF (123647642): serine/threonine-protein kinase B-raf isoform X1 [K04365; EC 2.7.11.1]
  PIK3CG (123647726): phosphatidylinositol 4,5-bisphosphate 3-kinase catalytic subunit gamma isoform isoform X1 [K21289; EC 2.7.1.153]
  ADCY2 (123648063): adenylate cyclase type 2 [K08042; EC 4.6.1.1]
  CCL28 (123648146): C-C motif chemokine 28 [K05513]
  123648542: guanine nucleotide-binding protein G(I)/G(S)/G(O) subunit gamma-5-like [K04542]
  PIK3R1 (123648578): phosphatidylinositol 3-kinase regulatory subunit alpha isoform X1 [K02649]
  GRK1 (123648827): rhodopsin kinase GRK1 [K00909; EC 2.7.11.14]
  SOS2 (123649468): son of sevenless homolog 2 [K03099]
  CXCL12 (123649875): stromal cell-derived factor 1 isoform X1 [K10031]
  NFKBIA (123650127): NF-kappa-B inhibitor alpha [K04734]
  CHUK (123650134): inhibitor of nuclear factor kappa-B kinase subunit alpha isoform X1 [K04467; EC 2.7.11.10]
  GRK5 (123650408): G protein-coupled receptor kinase 5 isoform X1 [K08291; EC 2.7.11.16]
  123650656: C-C motif chemokine 8 [K16596]
  ADCY4 (123650680): adenylate cyclase type 4 isoform X1 [K08044; EC 4.6.1.1]
  RAC3 (123650723): ras-related C3 botulinum toxin substrate 3 isoform X1 [K07861]
  GRB2 (123650792): growth factor receptor-bound protein 2 [K04364]
  123650820: C-C motif chemokine 13 [K16595]
  PIK3R6 (123650941): phosphoinositide 3-kinase regulatory subunit 6 isoform X1 [K21290]
  PIK3R5 (123650942): phosphoinositide 3-kinase regulatory subunit 5 isoform X1 [K21290]

Compounds on the reference map, across all species
Calcium cation; Diacylglycerol; 3',5'-Cyclic AMP; D-myo-Inositol 1,4,5-trisphosphate; Phosphatidylinositol-3,4,5-trisphosphate

This pathway is Chemokine signaling pathway - Lemur catta (Ring-tailed lemur).
KEGG pathway lcat04062
Class: Organismal Systems > Immune system

Inflammatory immune response requires the recruitment of leukocytes to the site of inflammation upon foreign insult. Chemokines are small chemoattractant peptides that provide directional cues for the cell trafficking and thus are vital for protective host response. In addition, chemokines regulate plethora of biological processes of hematopoietic cells to lead cellular activation, differentiation and survival. The chemokine signal is transduced by chemokine receptors (G-protein coupled receptors) expressed on the immune cells. After receptor activation, the alpha- and beta-gamma-subunits of G protein dissociate to activate diverse downstream pathways resulting in cellular polarization and actin reorganization. Various members of small GTPases are involved in this process. Induction of nitric oxide and production of reactive oxygen species are as well regulated by chemokine signal via calcium mobilization and diacylglycerol production.

Related pathways
  MAPK signaling pathway; Cytokine-cytokine receptor interaction; Ubiquitin mediated proteolysis; JAK-STAT signaling pathway; Leukocyte transendothelial migration; Regulation of actin cytoskeleton
